Sulfur metabolism in Lachnospiraceae nov ERR1022478
Subsystem of AGORA2 Lachnospiraceae nov ERR1022478, a genome-scale metabolic model of Lachnospiraceae nov ERR1022478, version 2.01. It holds 3 reactions and 7 genes.
Reactions are grouped by the subsystem they have in other AGORA2 strains.

1. AMP,sulfite:(FAD) oxidoreductase, EC 1.8.99.2
   AMP + FAD + 2 H+ + Sulfite <-> 5-adenylyl sulfate(2-) + FADH2  (cytoplasm)
   Genes: ERR1022478.contigs.RAST.CDS.463 and ERR1022478.contigs.RAST.CDS.462

2. Sulfate adenyltransferase, EC 2.7.7.4
   ATP + GTP + H2O + sulfate -> 5-adenylyl sulfate(2-) + GDP + phosphate + Diphosphate  (cytoplasm)
   Genes: (ERR1022478.contigs.RAST.CDS.2625 or ERR1022478.contigs.RAST.CDS.465) and (ERR1022478.contigs.RAST.CDS.464 or ERR1022478.contigs.RAST.CDS.2624)

3. Thioredoxin reductase (EC 1.8.1.9)
   H+ + NADPH + Oxidized thioredoxin <-> NADP+ + Reduced thioredoxin  (cytoplasm)
   Genes: ERR1022478.contigs.RAST.CDS.328